Organism: Chenopodium quinoa
Source: MapMan bin assignment (MapMan store resource 546)

Genes assigned to this bin (3):
- aur62022348-ra
- aur62033087-ra
- aur62042764-ra

MapMan bin: Cell division > DNA replication > preinitiation > origin recognition complex > component ORC3
Identifier: 13.1.1.1.3
Parent bin: Cell division > DNA replication > preinitiation > origin recognition complex
